A KEGG organism pathway
Organism: Pseudomonas yamanorum (Prokaryotes > Bacteria > other Gammaproteobacteria > Pseudomonas)
Projected from a reference pathway through KEGG orthologs, so not all of it need apply to this organism.

Reaction sequence 1:
Step 1: Oxaloacetate + Propanoyl-CoA <=> 2-Methylcitrate. 2-Methylcitrate + CoA <=> Propanoyl-CoA + Oxaloacetate + H2O (R00931, EC 2.3.3.5). Catalysed by 2-methylcitrate synthase: AK972_4341.
Step 2: 2-Methylcitrate => 2-Methyl-trans-aconitate. 2-Methylcitrate <=> 2-Methyl-trans-aconitate + H2O (R11263, EC 4.2.1.117). Catalysed by 2-methylcitrate dehydratase (2-methyl-trans-aconitate forming): AK972_4340.
Step 3: 2-Methyl-trans-aconitate <=> (Z)-But-2-ene-1,2,3-tricarboxylate (R11264, EC 5.3.3.-). Catalysed by 2-methylaconitate isomerase: AK972_4339.
- Alternative to steps 2-3: 2-Methylcitrate => (Z)-But-2-ene-1,2,3-tricarboxylate. 2-Methylcitrate <=> (Z)-But-2-ene-1,2,3-tricarboxylate + H2O (R04424, EC 4.2.1.79). Catalysed by 2-methylcitrate dehydratase: AK972_4338.
Step 4: (Z)-But-2-ene-1,2,3-tricarboxylate <=> (2S,3R)-3-Hydroxybutane-1,2,3-tricarboxylate. (2S,3R)-3-Hydroxybutane-1,2,3-tricarboxylate <=> (Z)-But-2-ene-1,2,3-tricarboxylate + H2O (R04425, EC 4.2.1.99). Catalysed by aconitate hydratase 2 / 2-methylisocitrate dehydratase: AK972_2776; aconitate hydratase A / 2-methylisocitrate dehydratase: AK972_4255.
Step 5: (2S,3R)-3-Hydroxybutane-1,2,3-tricarboxylate <=> Succinate. (2S,3R)-3-Hydroxybutane-1,2,3-tricarboxylate <=> Pyruvate + Succinate (R00409, EC 4.1.3.30). Catalysed by isocitrate/methylisocitrate lyase: AK972_3653; methylisocitrate lyase: AK972_4342.
Step 6: Succinate => Fumarate. Quinone + Succinate <=> Hydroquinone + Fumarate (R02164, EC 1.3.5.1). Catalysed by succinate dehydrogenase flavoprotein subunit: AK972_1577; succinate dehydrogenase iron-sulfur subunit: AK972_1578; succinate dehydrogenase cytochrome b subunit: AK972_1575; succinate dehydrogenase membrane anchor subunit: AK972_1576.
Step 7: Fumarate => (S)-Malate. (S)-Malate <=> Fumarate + H2O (R01082, EC 4.2.1.2). Catalysed by fumarate hydratase, class I: AK972_1072; fumarate hydratase, class II: AK972_0721, AK972_4004.
Step 8: (S)-Malate => Oxaloacetate. (S)-Malate + Quinone <=> Oxaloacetate + Hydroquinone (R00361, EC 1.1.5.4). Catalysed by malate dehydrogenase (quinone): AK972_0751, AK972_4203.

Further reactions:
- Propanoyl-CoA <=> Propenoyl-CoA. Electron-transferring flavoprotein + Propanoyl-CoA <=> Reduced electron-transferring flavoprotein + Propenoyl-CoA (R04432, EC 1.3.8.1). Catalysed by butyryl-CoA dehydrogenase: AK972_2818.
- Propenoyl-CoA <=> 3-Hydroxypropionyl-CoA. 3-Hydroxypropionyl-CoA <=> Propenoyl-CoA + H2O (R03045, EC 4.2.1.17). Catalysed by enoyl-CoA hydratase: AK972_2819, AK972_3992; 3-hydroxyacyl-CoA dehydrogenase / enoyl-CoA hydratase / 3-hydroxybutyryl-CoA epimerase: AK972_1417; 3-hydroxyacyl-CoA dehydrogenase / enoyl-CoA hydratase / 3-hydroxybutyryl-CoA epimerase / enoyl-CoA isomerase: AK972_4244.
- 3-Oxopropanoate => Acetyl-CoA. 3-Oxopropanoate + CoA + NAD+ <=> Acetyl-CoA + CO2 + NADH + H+ (R00705, EC 1.2.1.18, 1.2.1.27). Catalysed by malonate-semialdehyde dehydrogenase (acetylating) / methylmalonate-semialdehyde dehydrogenase: AK972_2362, AK972_5223, AK972_5231.
- 3-Oxopropanoate => Acetyl-CoA. 3-Oxopropanoate + CoA + NADP+ <=> Acetyl-CoA + CO2 + NADPH + H+ (R00706, EC 1.2.1.18). Catalysed by malonate-semialdehyde dehydrogenase (acetylating) / methylmalonate-semialdehyde dehydrogenase: AK972_2362, AK972_5223, AK972_5231.
- Propanoyl-CoA <=> Propionyladenylate. Propionyladenylate + CoA <=> AMP + Propanoyl-CoA (R00926, EC 6.2.1.1). Catalysed by acetyl-CoA synthetase: AK972_1286, AK972_2815, AK972_5138.
- Propionyladenylate <=> Propanoate. ATP + Propanoate <=> Diphosphate + Propionyladenylate (R01354, EC 6.2.1.1). Catalysed by acetyl-CoA synthetase: AK972_1286, AK972_2815, AK972_5138.
- Propanoyl phosphate <=> Propanoyl-CoA. Propanoyl-CoA + Orthophosphate <=> Propanoyl phosphate + CoA (R00921, EC 2.3.1.8). Catalysed by phosphate acetyltransferase: AK972_5003.
- Thiamin diphosphate + 2-Oxobutanoate => 2-(alpha-Hydroxypropyl)thiamine diphosphate. 2-Oxobutanoate + Thiamin diphosphate <=> 2-(alpha-Hydroxypropyl)thiamine diphosphate + CO2 (R10996, EC 1.2.4.4). Catalysed by 2-oxoisovalerate dehydrogenase E1 component subunit alpha: AK972_1822; 2-oxoisovalerate dehydrogenase E1 component subunit beta: AK972_1821.
- 2-(alpha-Hydroxypropyl)thiamine diphosphate + Enzyme N6-(lipoyl)lysine <=> Enzyme N6-(S-propyldihydrolipoyl)lysine + Thiamin diphosphate (R10997, EC 1.2.4.4). Catalysed by 2-oxoisovalerate dehydrogenase E1 component subunit alpha: AK972_1822; 2-oxoisovalerate dehydrogenase E1 component subunit beta: AK972_1821.
- Enzyme N6-(S-propyldihydrolipoyl)lysine => Enzyme N6-(dihydrolipoyl)lysine + Propanoyl-CoA. Propanoyl-CoA + Enzyme N6-(dihydrolipoyl)lysine <=> CoA + Enzyme N6-(S-propyldihydrolipoyl)lysine (R10998, EC 2.3.1.168). Catalysed by 2-oxoisovalerate dehydrogenase E2 component (dihydrolipoyl transacylase): AK972_1820.
- Enzyme N6-(dihydrolipoyl)lysine => Enzyme N6-(lipoyl)lysine. Enzyme N6-(dihydrolipoyl)lysine + NAD+ <=> Enzyme N6-(lipoyl)lysine + NADH + H+ (R07618, EC 1.8.1.4). Catalysed by dihydrolipoyl dehydrogenase: AK972_1581, AK972_1819.
- 3-Oxopropanoate <=> beta-Alanine. L-Alanine + 3-Oxopropanoate <=> Pyruvate + beta-Alanine (R00907, EC 2.6.1.18). Catalysed by beta-alanine--pyruvate transaminase: AK972_5232.
- beta-Alanine <=> 3-Oxopropanoate. beta-Alanine + 2-Oxoglutarate <=> 3-Oxopropanoate + L-Glutamate (R00908, EC 2.6.1.19). Catalysed by 4-aminobutyrate aminotransferase / (S)-3-amino-2-methylpropionate transaminase / 5-aminovalerate transaminase: AK972_0932.
- Acetyl-CoA => Malonyl-CoA. ATP + Acetyl-CoA + HCO3- <=> ADP + Orthophosphate + Malonyl-CoA (R00742, EC 6.4.1.2). Catalysed by acetyl-CoA carboxylase, biotin carboxylase subunit: AK972_5293; acetyl-CoA carboxylase carboxyl transferase subunit alpha: AK972_4706; acetyl-CoA carboxylase carboxyl transferase subunit beta: AK972_3865; acetyl-CoA carboxylase biotin carboxyl carrier protein: AK972_5292.
- (S)-Methylmalonyl-CoA => Propanoyl-CoA. (S)-Methylmalonyl-CoA <=> Propanoyl-CoA + CO2 (R00923, EC 4.1.1.-). Catalysed by methylmalonyl-CoA decarboxylase: AK972_2198.
- (S)-Methylmalonate semialdehyde => Propanoyl-CoA. (S)-Methylmalonate semialdehyde + CoA + NAD+ <=> Propanoyl-CoA + CO2 + NADH + H+ (R00935, EC 1.2.1.27). Catalysed by malonate-semialdehyde dehydrogenase (acetylating) / methylmalonate-semialdehyde dehydrogenase: AK972_2362, AK972_5223, AK972_5231.
- Succinate <=> Succinyl-CoA. ATP + Succinate + CoA <=> ADP + Orthophosphate + Succinyl-CoA (R00405, EC 6.2.1.5). Catalysed by succinyl-CoA synthetase alpha subunit: AK972_1583; succinyl-CoA synthetase beta subunit: AK972_1582.

Compounds on the reference map, across all species:
Acetyl-CoA; Succinate; Thiamin diphosphate; Malonyl-CoA; Succinyl-CoA; beta-Alanine; Propanoyl-CoA; 2-Oxobutanoate; Glycerone phosphate; Propanoate; (S)-Lactate; 3-Oxopropanoate; (S)-Lactaldehyde; Propanal; Acrylic acid; Methylglyoxal; Propane-1,2-diol; (S)-Methylmalonyl-CoA; Propynoate; Lactoyl-CoA; Propenoyl-CoA; 3-Hydroxypropanoate; (R)-Methylmalonyl-CoA; Methylmalonate; 2-Methylcitrate; beta-Alanyl-CoA; Propanoyl phosphate; (Z)-But-2-ene-1,2,3-tricarboxylate; (2S,3R)-3-Hydroxybutane-1,2,3-tricarboxylate; Hydroxyacetone; 3-Hydroxypropionyl-CoA; Propane-1-ol; Propionyladenylate; 2-Hydroxybutanoic acid; 3-Oxopropionyl-CoA; (S)-Methylmalonate semialdehyde; Enzyme N6-(lipoyl)lysine; Enzyme N6-(dihydrolipoyl)lysine; 2-(alpha-Hydroxypropyl)thiamine diphosphate; Enzyme N6-(S-propyldihydrolipoyl)lysine; 2-Methyl-trans-aconitate

The pathway described above: Propanoate metabolism - Pseudomonas yamanorum
KEGG pathway pym00640
Class: Metabolism > Carbohydrate metabolism

Modules complete in this genome:
- Methylcitrate cycle (M00982)

Related pathways:
- Glycolysis / Gluconeogenesis; Citrate cycle (TCA cycle); Glycine, serine and threonine metabolism; Cysteine and methionine metabolism; Valine, leucine and isoleucine degradation; beta-Alanine metabolism; Pyruvate metabolism; C5-Branched dibasic acid metabolism; Pantothenate and CoA biosynthesis
